Target: Rubcnl
Organism: Rattus norvegicus (translated from human by orthology)
Evidence: text mining, prediction, high-throughput screens or automatic expansion of pathway diagrams; not curated as such by hand
Identifier: D4A680

Text-mined or predicted regulation:
- Transcription factors without a cited paper, each regulates transcription of Rubcnl: A0A0G2JXN7, A6JIQ4, Bcl11a, Chd2, Ebf1, Ep300, Mef2c, Nfkb1, Pax5, Rad21, Rxra, Smc3, Sp1, Spi1, Tcf12 [ENCODE-distal]; A0A8I5ZMQ8 [ENCODE-distal, PAZAR, DoRothEA confidence D]; A0A8I5ZY95, Atf2, Bach2, Crem, Foxm1, Runx3 [ReMap, DoRothEA confidence D]; A0A8I6AKC1 [ARACNe-GTEx, ReMap, DoRothEA confidence C]; A6KC47, Egr1, Mitf [PAZAR, DoRothEA confidence D]; Batf, Mef2a [ENCODE-distal, ReMap, DoRothEA confidence D]